NACC1
Organism: Homo sapiens
Evidence: text mining, prediction, high-throughput screens or automatic expansion of pathway diagrams; not curated as such by hand
Identifier: Q96RE7
Protein name: Nucleus accumbens-associated protein 1

Text-mined or predicted regulation:
- CSNK1D (Casein kinase I isoform delta) acts on NACC1 [NetworKIN; PMID 17570479]
- GSK3B (Glycogen synthase kinase-3 beta) acts on NACC1 [NetworKIN; PMID 17570479]
- NACC1 (Nucleus accumbens-associated protein 1) induces transcription of NACC1 [ExTRI; PMID 17254023]
- RCOR2 (REST corepressor 2) induces transcription of NACC1 [ExTRI; PMID 17254023]
- Transcription factors without a cited paper, each regulates transcription of NACC1: CEBPA, EGR1, ETS1, STAT1, TFAP2C, ZNF263 [PAZAR, DoRothEA confidence D]; CTCF, EP300, HDAC2, HEY1, MYC, RAD21, RXRA, SP1, TBP, TCF4, USF1 [ENCODE-distal]; E2F4 [ARACNe-GTEx, PAZAR, DoRothEA confidence D]; GTF2B, SRF [ENCODE-proximal]; HNF4A [ENCODE-distal, PAZAR, DoRothEA confidence D]; SNAPC4 [ReMap, DoRothEA confidence D]
- Phosphorylation at Ser274 by CSNK1D [KEA; PMID 17570479]; GSK3B [KEA; PMID 17570479]